Organism: Oryza sativa ssp. japonica
Source: MapMan bin assignment (PLAZA 5.0)

Genes assigned to this bin (4):
LOC4329785, LOC4330600, LOC4332339, LOC9268169

MapMan bin: Lipid metabolism > sphingolipid biosynthesis > ceramide synthase (LOH)
Identifier: 5.4.6
Parent bin: Lipid metabolism > sphingolipid biosynthesis
